Organism: Halomonas binhaiensis. Proteins placed by automatic annotation (unreviewed entries).

Sub-pathway: protein N(6)-(lipoyl)lysine from octanoyl-[acyl-carrier-protein]
Step 1 of 2: lipoyl(octanoyl) transferase (EC 2.3.1.181). Genes: lipB (E4T21_08030, A0A5C1NH12)
  octanoyl-[ACP] + L-lysyl-[protein] = N(6)-octanoyl-L-lysyl-[protein] + holo-[ACP] + H(+) [RHEA:17665]
Step 2 of 2: lipoyl synthase (EC 2.8.1.8). Genes: lipA (E4T21_08035, A0A5C1NEA3)
  [[Fe-S] cluster scaffold protein carrying a second [4Fe-4S](2+) cluster] + N(6)-octanoyl-L-lysyl-[protein] + 2 oxidized [2Fe-2S]-[ferredoxin] + 2 S-adenosyl-L-methionine + 4 H(+) = [[Fe-S] cluster scaffold protein] + N(6)-[(R)-dihydrolipoyl]-L-lysyl-[protein] + 4 Fe(3+) + 2 hydrogen sulfide + 2 5'-deoxyadenosine + 2 L-methionine + 2 reduced [2Fe-2S]-[ferredoxin] [RHEA:16585]

Pathway: protein lipoylation via endogenous pathway (protein modification) in Halomonas binhaiensis.
